Organism: Spirodela polyrhiza
Source: MapMan bin assignment (MapMan store resource 545)

Genes assigned to this bin (1):
- spipo18g0023200

MapMan bin: Coenzyme metabolism > phylloquinone biosynthesis > 1,4-dihydroxy-2-naphthoyl-CoA synthase (MenB/DHNS)
Identifier: 7.14.5
Parent bin: Coenzyme metabolism > phylloquinone biosynthesis
